# Vibrio furnissii Colony85

Carbohydrate-active enzymes of this genome, by CAZy family (locus or protein name [GenBank protein]).
Taxonomy ID: 29494
Lineage: cellular organisms; Bacteria; Pseudomonadati; Pseudomonadota; Gammaproteobacteria; Vibrionales; Vibrionaceae; Vibrio
Glycoside Hydrolases (GH) in 33 proteins; GlycosylTransferases (GT) in 16 proteins; Polysaccharide Lyases (PL) in 1 proteins; Carbohydrate Esterases (CE) in 3 proteins; Carbohydrate-Binding Modules (CBM) in 6 proteins

GH1
  JTI77_00565 [QTG96102.1]
  JTI77_00845 [QTG96149.1]
GH2
  JTI77_13400 [QTG95842.1]
GH3
  JTI77_03030 (NagZ) [QTG96510.1]
GH9
  JTI77_03415 [QTG96580.1]
GH13
  JTI77_16580 (fragment) [QTG98093.1]
  JTI77_16575 (fragment) [QTG98092.1]
  JTI77_16570 (fragment) [QTG97974.1]
  JTI77_17760 (fragment) [QTG98146.1]
GH18
  JTI77_14825 (fragment) [QTG97793.1]
GH20
  JTI77_11530 [QTG95526.1]
  JTI77_02440 [QTG96408.1]
  JTI77_03425 [QTG96582.1]
GH23
  JTI77_02995 (SltY) [QTG96504.1]
  JTI77_09355 (MltF) [QTG95149.1]
  JTI77_01155 [QTG97289.1]
  JTI77_06830 [QTG97162.1]
  JTI77_02960 [QTG97312.1]
  JTI77_07770 (MltC) [QTG94884.1]
GH23+CBM50+CBM50+CBM50
  JTI77_02525 [QTG96423.1]
GH24
  JTI77_19370 [QTG97684.1]
GH32
  JTI77_00480 [QTG96085.1]
GH36
  JTI77_14105 [QTG95965.1]
GH43
  JTI77_11140 [QTG95461.1]
GH73
  JTI77_02325 (FlgJ) [QTG96390.1]
GH77
  JTI77_17905 (MalQ) [QTG98151.1]
GH94
  JTI77_03430 [QTG96583.1]
GH102
  JTI77_08870 (MltA) [QTG95066.1]
GHnc
  JTI77_08265 [QTG94961.1]
  JTI77_12955 [QTG95770.1]
  JTI77_01355 (MltG) [QTG96234.1]
  JTI77_09635 [QTG95194.1]
GT1
  JTI77_03900 [QTG96669.1]
GT2
  JTI77_06755 [QTG97148.1]
  JTI77_14365 (fragment) [QTG97741.1]
  JTI77_00415 [QTG96074.1]
GT4
  JTI77_06750 [QTG97147.1]
  JTI77_06745 [QTG97146.1]
GT5
  JTI77_14265 (GlgA) [QTG97431.1]
GT9
  JTI77_06760 [QTG97149.1]
  JTI77_06775 (WaaF) [QTG97152.1]
GT19
  JTI77_02570 (LpxB) [QTG96431.1]
GT28
  JTI77_08435 (MurG) [QTG94991.1]
GT30
  JTI77_06770 (WaaA) [QTG97151.1]
GT35
  JTI77_17910 [QTG97543.1]
GT51
  JTI77_04655 [QTG96806.1]
GT119
  JTI77_08430 (FtsW) [QTG94990.1]
  JTI77_09640 (RodA) [QTG95195.1]
PL2
  JTI77_18910 (fragment) [QTG98183.1]
CE4
  JTI77_15300 (PuuE) [QTG97840.1]
CE9
  JTI77_09865 (NagA) [QTG95235.1]
CE11
  JTI77_08460 (LpxC) [QTG94996.1]
CBM5
  JTI77_14820 (fragment) [QTG97792.1]
CBM41+CBM41+CBM48+GH13
  JTI77_04990 (PulA) [QTG96868.1]
CBM50
  JTI77_06340 [QTG97086.1]
CBM50+CBM50+CBM50
  JTI77_07275 [QTG97225.1]